MapMan bin: RNA processing > pre-mRNA splicing > spliceosome-associated non-snRNP MOS4-associated complex (MAC)
Species: Lactuca sativa
Database: MapMan bin assignment (PLAZA 5.0)
Identifier: 16.2.5
Parent bin: RNA processing > pre-mRNA splicing
Child terms with annotated genes: RNA processing > pre-mRNA splicing > spliceosome-associated non-snRNP MOS4-associated complex (MAC) > core components (7); RNA processing > pre-mRNA splicing > spliceosome-associated non-snRNP MOS4-associated complex (MAC) > associated components (16); RNA processing > pre-mRNA splicing > spliceosome-associated non-snRNP MOS4-associated complex (MAC) > recruitment to spliceosome (1)

RNA processing > pre-mRNA splicing > spliceosome-associated non-snRNP MOS4-associated complex (MAC) > core components (7):
- Lsat_1_v5_gn_8_72320
- Lsat_1_v5_gn_5_132420
- Lsat_1_v5_gn_5_135881
- Lsat_1_v5_gn_4_36321
- Lsat_1_v5_gn_1_75641
- Lsat_1_v5_gn_8_2880
- Lsat_1_v5_gn_3_114081

RNA processing > pre-mRNA splicing > spliceosome-associated non-snRNP MOS4-associated complex (MAC) > associated components (16):
Lsat_1_v5_gn_1_110001 Lsat_1_v5_gn_1_48520 Lsat_1_v5_gn_2_22600 Lsat_1_v5_gn_3_121781 Lsat_1_v5_gn_4_29820 Lsat_1_v5_gn_4_71761 Lsat_1_v5_gn_6_11921 Lsat_1_v5_gn_6_63641 Lsat_1_v5_gn_6_80001 Lsat_1_v5_gn_7_76100 Lsat_1_v5_gn_8_140021 Lsat_1_v5_gn_8_96740 Lsat_1_v5_gn_8_96801 Lsat_1_v5_gn_9_120400 Lsat_1_v5_gn_9_45861 Lsat_1_v5_gn_9_45920

RNA processing > pre-mRNA splicing > spliceosome-associated non-snRNP MOS4-associated complex (MAC) > recruitment to spliceosome (1):
Lsat_1_v5_gn_5_59301
